Cell wall biosynthesis in Eubacterium sp 3 1 31
Subsystem of AGORA2 Eubacterium sp 3 1 31, a genome-scale metabolic model of Eubacterium sp 3 1 31, version 2.01. It holds 35 reactions and 21 genes.

1. CDP-glycerol polyglycerophosphate glycerophosphotransferase
   N-Acetyl-beta-D-mannosaminyl-1,4-N-acetyl-D- glucosaminyldiphosphoundecaprenol + 45 CDPglycerol <=> 45 CMP + 45 H+ + Prenol-45n teichoic acid  (cytosol)
   Genes: HMPREF0984_RS11880 and unknown gene

2. D-alanine-polyphosphoribitol ligase
   45 D-alanine + 45 ATP + Prenol-45n teichoic acid => 45 AMP + 45 H2O + 45 Diphosphate + Prenol-45n teichoic acid-alanine substituted  (cytosol)

3. Teichoic acid D-alanine substituted export
   Peptidoglycan polymer (n-1 subunits) + Prenol-45n teichoic acid-alanine substituted <=> glycerol teichoic acid (n=45), linked, D-ala substituted + Undecaprenyl phosphate  (cytosol)
   Genes: HMPREF0984_RS11865 and (HMPREF0984_RS04665 or HMPREF0984_RS11870)

4. UDP-N-acetylglucosamine:undecaprenylphosphate N-acetylglucosamine -1-phosphate transferase, EC 2.7.8.33
   UDP-N-acetyl-alpha-D-glucosamine(2-) + Undecaprenyl phosphate => UMP + Undecaprenyl diphospho N-acetyl-glucosamine  (cytosol)
   Genes: HMPREF0984_RS13395

5. Minor teichoic acid synthesis (n=30)
   H2O + 30 UDP-N-acetyl-D-galactosamine(2-) + 30 UDPglucose <=> minor teichoic acid (acetylgalactosamine glucose phosphate, n=30) + 30 UDP + 30 UMP  (cytosol)

6. teichuronic acid n=45 unlinked GalNAc-GlcA repeated
   45 UDP-N-acetyl-D-galactosamine(2-) + 45 UDP-D-glucuronate <=> 45 H+ + teichuronic acid (GlcA + GalNac, 45 repeating unit) + 45 UDP + 45 UMP  (cytosol)
   Genes: unknown genes and HMPREF0984_RS00680 and unknown gene

7. phospho-N-acetylmuramoyl-pentapeptide-transferase (gamma-glutamate), EC 2.7.8.13
   UDP-N-acetylmuramoyl-L-alanyl-gamma-D-glutamyl-L-lysyl-D-alanyl-D-alanine + Undecaprenyl phosphate => Undecaprenyl-diphospho-N-acetylmuramoyl-L-alanyl-gamma-D-glutamyl-L-lysyl-D-alanyl-D-alanine + UMP  (cytosol)
   Genes: HMPREF0984_RS02330

8. UDP-N-acetylglucosamine-N-acetylmuramyl-(pentapeptide)pyrophosphoryl-undecaprenol N-acetylglucosamine transferase, EC 2.4.1.227
   Undecaprenyl-diphospho-N-acetylmuramoyl-L-alanyl-gamma-D-glutamyl-L-lysyl-D-alanyl-D-alanine + UDP-N-acetyl-alpha-D-glucosamine(2-) => H+ + Undecaprenyl-diphospho-N-acetylmuramoyl-(N-acetylglucosamine)-L-alanyl-gamma-D-glutamyl-L-lysyl-D-alanyl-D-alanine + UDP  (cytosol)
   Genes: HMPREF0984_RS02950

9. phospho-N-acetylmuramoyl-pentapeptide-transferase (meso-2,6-diaminopimelate), EC 2.7.8.13
   Undecaprenyl phosphate + UDP-N-acetylmuramoyl-L-alanyl-D-glutamyl-meso-2,6-diaminopimeloyl-D-alanyl-D-alanine => Undecaprenyl-diphospho-N-acetylmuramoyl-L-alanyl-D-glutamyl-meso-2,6-diaminopimeloyl-D-alanyl-D-alanine + UMP  (cytosol)
   Genes: HMPREF0984_RS02330

10. UDP-N-acetylglucosamine-N-acetylmuramyl-(pentapeptide)pyrophosphoryl-undecaprenol N-acetylglucosamine transferase, EC 2.4.1.227
   UDP-N-acetyl-alpha-D-glucosamine(2-) + Undecaprenyl-diphospho-N-acetylmuramoyl-L-alanyl-D-glutamyl-meso-2,6-diaminopimeloyl-D-alanyl-D-alanine => H+ + Undecaprenyl-diphospho-N-acetylmuramoyl-(N-acetylglucosamine)-L-ala-D-glu-meso-2,6-diaminopimeloyl-D-ala-D-ala + UDP  (cytosol)
   Genes: HMPREF0984_RS02950

11. Peptidoglycan subunit synthesis
   Peptidoglycan polymer (n-1 subunits) + H+ + Undecaprenyl-diphospho-N-acetylmuramoyl-(N-acetylglucosamine)-L-ala-D-glu-meso-2,6-diaminopimeloyl-D-ala-D-ala => Peptidoglycan polymer (n subunits) + CO2 + Undecaprenyl diphosphate  (cytosol)
   Genes: HMPREF0984_RS05955 or HMPREF0984_RS14100 or HMPREF0984_RS04395

12. undecaprenyl-diphosphatase, EC 3.6.1.27
   H2O + Undecaprenyl diphosphate => H+ + phosphate + Undecaprenyl phosphate  (cytosol)
   Genes: HMPREF0984_RS02340

13. Teichoic acid glucose substituted export
   Peptidoglycan polymer (n-1 subunits) + Prenol-45n teichoic acid-glucose substituted <=> glycerol teichoic acid (n=45), linked, glucose substituted + Undecaprenyl phosphate  (cytosol)
   Genes: HMPREF0984_RS11865 and (HMPREF0984_RS04665 or HMPREF0984_RS11870)

14. Teichoic acid unsubstituted export
   Peptidoglycan polymer (n-1 subunits) + Prenol-45n teichoic acid <=> glycerol teichoic acid (n=45), linked, unsubstituted + Undecaprenyl phosphate  (cytosol)
   Genes: (HMPREF0984_RS04665 or HMPREF0984_RS11870) and HMPREF0984_RS11865

15. Polyglycerol-phosphate alpha-glucosyltransferase
   Prenol-45n teichoic acid + 45 UDPglucose <=> 45 H+ + Prenol-45n teichoic acid-glucose substituted + 45 UDP  (cytosol)

16. glucosamine-1-phosphate N-acetyltransferase, EC 2.3.1.157
   Acetyl-CoA + D-Glucosamine 1-phosphate => N-Acetyl-D-glucosamine 1-phosphate + CoA + H+  (cytosol)
   Genes: HMPREF0984_RS10980 and HMPREF0984_RS10980

17. Hexadecanoyl(palmitoyl)-glycerol-3-phosphate O-acyltransferase
   Glycerol 3-phosphate + fa6coa,Iso-C16:0 CoA Isohexadecanoyl-CoA <=> 1-hexadecanoyl-sn-glycerol 3-phosphate + CoA  (cytosol)
   Genes: HMPREF0984_RS04695 and unknown gene

18. phosphoglucosamine mutase, EC 5.4.2.10
   D-Glucosamine 1-phosphate <=> D-Glucosamine 6-phosphate  (cytosol)
   Genes: HMPREF0984_RS01090

19. Stearoyl-glycerol-3-phosphate O-acyltransferase
   Glycerol 3-phosphate + Stearoyl-CoA (n-C18:0CoA) => 1-octadecanoyl-sn-glycerol 3-phosphate + CoA  (cytosol)
   Genes: unknown gene and HMPREF0984_RS04695

20. Tetradecanoyl-CoA(myristoyl)-glycerol-3-phosphate O-acyltransferase
   Glycerol 3-phosphate + Tetradecanoyl-CoA (n-C14:0CoA) <=> 1-tetradecanoyl-sn-glycerol 3-phosphate + CoA  (cytosol)
   Genes: unknown gene and HMPREF0984_RS04695

21. myristoyl-lipoteichoic acid synthesis (n=24), linked, N-acetylglucosamine substituted, EC 2.7.8.-
   Myristoyllipoteichoic acid (n=24), linked, unsubstituted + 24 UDP-N-acetyl-alpha-D-glucosamine(2-) <=> 24 H+ + Myristoyllipoteichoic acid (n=24), linked, N-acetyl-D-glucosamine + 24 UDP  (cytosol)
   Genes: HMPREF0984_RS13395

22. palmitoyl-lipoteichoic acid synthesis (n=24), linked, N-acetylglucosamine substituted, EC 2.7.8.-
   Palmitoyllipoteichoic acid (n=24), linked, unsubstituted + 24 UDP-N-acetyl-alpha-D-glucosamine(2-) <=> 24 H+ + Palmitoyllipoteichoic acid (n=24), linked, N-acetyl-D-glucosamine + 24 UDP  (cytosol)
   Genes: HMPREF0984_RS13395

23. stearoyl-lipoteichoic acid synthesis (n=24), linked, N-acetylglucosamine substituted, EC 2.7.8.-
   Stearoyllipoteichoic acid (n=24), linked, unsubstituted + 24 UDP-N-acetyl-alpha-D-glucosamine(2-) <=> 24 H+ + Stearoyllipoteichoic acid (n=24), linked, N-acetyl-D-glucosamine + 24 UDP  (cytosol)
   Genes: HMPREF0984_RS13395

24. anteisopentadecanoyl-lipoteichoic acid synthesis (n=24), linked, N-acetylglucosamine substituted, EC 2.7.8.-
   Anteisopentadecanoyllipoteichoic acid (n=24), linked, unsubstituted + 24 UDP-N-acetyl-alpha-D-glucosamine(2-) <=> Anteisopentadecanoyllipoteichoic acid (n=24), linked, N-acetyl-D-glucosamine + 24 H+ + 24 UDP  (cytosol)
   Genes: HMPREF0984_RS13395

25. anteisoheptadecanoyl-lipoteichoic acid synthesis (n=24), linked, N-acetylglucosamine substituted, EC 2.7.8.-
   Anteisoheptadecanoyllipoteichoic acid (n=24), linked, unsubstituted + 24 UDP-N-acetyl-alpha-D-glucosamine(2-) <=> Anteisoheptadecanoyllipoteichoic acid (n=24), linked, N-acetyl-D-glucosamine + 24 H+ + 24 UDP  (cytosol)
   Genes: HMPREF0984_RS13395

26. isotetradecanoyl-lipoteichoic acid synthesis (n=24), linked, N-acetylglucosamine substituted, EC 2.7.8.-
   Isotetradecanoyllipoteichoic acid (n=24), linked, unsubstituted + 24 UDP-N-acetyl-alpha-D-glucosamine(2-) <=> 24 H+ + Isotetradecanoyllipoteichoic acid (n=24), linked, N-acetyl-D-glucosamine + 24 UDP  (cytosol)
   Genes: HMPREF0984_RS13395

27. isopentadecanoyl-lipoteichoic acid synthesis (n=24), linked, N-acetylglucosamine substituted, EC 2.7.8.-
   Isopentadecanoyllipoteichoic acid (n=24), linked, unsubstituted + 24 UDP-N-acetyl-alpha-D-glucosamine(2-) <=> 24 H+ + Isopentadecanoyllipoteichoic acid (n=24), linked, N-acetyl-D-glucosamine + 24 UDP  (cytosol)
   Genes: HMPREF0984_RS13395

28. isohexadecanoyl-lipoteichoic acid synthesis (n=24), linked, N-acetylglucosamine substituted, EC 2.7.8.-
   Isohexadecanoyllipoteichoic acid (n=24), linked, unsubstituted + 24 UDP-N-acetyl-alpha-D-glucosamine(2-) <=> 24 H+ + Isohexadecanoyllipoteichoic acid (n=24), linked, N-acetyl-D-glucosamine + 24 UDP  (cytosol)
   Genes: HMPREF0984_RS13395

29. isoheptadecanoyl-lipoteichoic acid synthesis (n=24), linked, N-acetylglucosamine substituted, EC 2.7.8.-
   Isoheptadecanoyllipoteichoic acid (n=24), linked, unsubstituted + 24 UDP-N-acetyl-alpha-D-glucosamine(2-) <=> 24 H+ + Isoheptadecanoyllipoteichoic acid (n=24), linked, N-acetyl-D-glucosamine + 24 UDP  (cytosol)
   Genes: HMPREF0984_RS13395

30. UDP-N-acetylenolpyruvoylglucosamine reductase, EC 1.1.1.158
   H+ + NADPH + UDP-N-acetyl-3-O-(1-carboxyvinyl)-D-glucosamine => NADP+ + UDP-N-acetylmuramate  (cytosol)
   Genes: HMPREF0984_RS02955

31. UDP-N-acetylmuramoyl-L-alanine synthetase, EC 6.3.2.8
   L-alanine + ATP + UDP-N-acetylmuramate => ADP + H+ + phosphate + UDP-N-acetylmuramoyl-L-alanine  (cytosol)
   Genes: HMPREF0984_RS05475

32. UDP-N-acetylmuramoyl-L-alanyl-D-glutamate synthetase, EC 6.3.2.9
   ATP + D-Glutamate + UDP-N-acetylmuramoyl-L-alanine => ADP + H+ + phosphate + UDP-N-acetylmuramoyl-L-alanyl-D-glutamate  (cytosol)
   Genes: HMPREF0984_RS02335

33. UDP-N-acetylmuramoyl-L-alanyl-D-glutamyl-meso-2,6-diaminopimelate synthetase, EC 6.3.2.13
   meso-2,6-Diaminoheptanedioate + ATP + UDP-N-acetylmuramoyl-L-alanyl-D-glutamate => ADP + H+ + phosphate + UDP-N-acetylmuramoyl-L-alanyl-D-gamma-glutamyl-meso-2,6-diaminopimelate  (cytosol)
   Genes: HMPREF0984_RS04815 or HMPREF0984_RS02325

34. UDP-N-acetylmuramoyl-L-alanyl-D-glutamyl-meso-2,6-diaminopimeloyl-D-alanyl-D-alanine synthetase, EC 6.3.2.15
   D-Alanyl-D-alanine + ATP + UDP-N-acetylmuramoyl-L-alanyl-D-gamma-glutamyl-meso-2,6-diaminopimelate => ADP + H+ + phosphate + UDP-N-acetylmuramoyl-L-alanyl-D-glutamyl-meso-2,6-diaminopimeloyl-D-alanyl-D-alanine  (cytosol)

35. Undecaprenyl diphosphate synthase, EC 2.5.1.31
   Farnesyl diphosphate + 8 Isopentenyl diphosphate => 8 Diphosphate + Undecaprenyl diphosphate  (cytosol)
   Genes: HMPREF0984_RS05595